Organism: Puccinia graminis f. sp. tritici CRL 75-36-700-3. Proteins placed by automatic annotation (unreviewed entries).

Sub-pathway: D-glyceraldehyde 3-phosphate and glycerone phosphate from D-glucose
Step 1 of 4: hexokinase (EC 2.7.1.1). Genes: PGTG_18333 (E3L723), PGTG_21621 (H6QRM2), PGTG_21618 (H6QRP7)
  a D-hexose + ATP = a D-hexose 6-phosphate + ADP + H(+) [RHEA:22740]
  D-fructose + ATP = D-fructose 6-phosphate + ADP + H(+) [RHEA:16125]
Step 2 of 4: glucose-6-phosphate isomerase (EC 5.3.1.9). Genes: pgi (PGTG_07534, E3KDC8)
  alpha-D-glucose 6-phosphate = beta-D-fructose 6-phosphate [RHEA:11816]
Step 3 of 4: 6-phosphofructokinase (EC 2.7.1.11). Genes: PGTG_05736 (E3K4D7)
  beta-D-fructose 6-phosphate + ATP = beta-D-fructose 1,6-bisphosphate + ADP + H(+) [RHEA:16109]
Step 4 of 4: fructose-bisphosphate aldolase (EC 4.1.2.13). Genes: PGTG_01136 (E3JUT0)
  beta-D-fructose 1,6-bisphosphate = D-glyceraldehyde 3-phosphate + dihydroxyacetone phosphate [RHEA:14729]

Sub-pathway: D-glyceraldehyde 3-phosphate from glycerone phosphate
Step 1 of 1: triose-phosphate isomerase (EC 5.3.1.1). Genes: PGTG_00038 (E3JPZ9)
  D-glyceraldehyde 3-phosphate = dihydroxyacetone phosphate [RHEA:18585]

Sub-pathway: pyruvate from D-glyceraldehyde 3-phosphate
Step 1 of 5: glyceraldehyde-3-phosphate dehydrogenase (phosphorylating) (EC 1.2.1.12); glyceraldehyde-3-phosphate dehydrogenase (NAD(P)(+)) (phosphorylating) (EC 1.2.1.59). Genes: PGTG_04956 (E3K3E3)
  D-glyceraldehyde 3-phosphate + phosphate + NAD(+) = (2R)-3-phospho-glyceroyl phosphate + NADH + H(+) [RHEA:10300]
Step 3 of 5: phosphoglycerate mutase (2,3-diphosphoglycerate-dependent) (EC 5.4.2.11); phosphoglycerate mutase (2,3-diphosphoglycerate-independent) (EC 5.4.2.12). Genes: PGTG_04139 (E3K1K8), PGTG_09005 (E3KE71), PGTG_13894 (E3KT98)
  (2R)-2-phosphoglycerate = (2R)-3-phosphoglycerate [RHEA:15901]
Step 4 of 5: phosphopyruvate hydratase (EC 4.2.1.11). Genes: PGTG_14903 (E3KXK0)
  (2R)-2-phosphoglycerate = phosphoenolpyruvate + H2O [RHEA:10164]
Step 5 of 5: pyruvate kinase (EC 2.7.1.40). Genes: PGTG_16473 (E3L0X0)
  pyruvate + ATP = phosphoenolpyruvate + ADP + H(+) [RHEA:18157]

Not placed at a step:
Other members. Genes: PGTG_17913 (E3L5R1), PGTG_20026 (E3NX67)

Pathway: glycolysis (carbohydrate degradation) in Puccinia graminis f. sp. tritici CRL 75-36-700-3.
